D-alanine biosynthesis in Aurantimonas manganoxydans SI85-9A1

Class: Amino-acid biosynthesis. Proteins placed by automatic annotation (unreviewed entries).

Sub-pathway: D-alanine from L-alanine
Step 1 of 1: alanine racemase (EC 5.1.1.1). Genes: SI859A1_01524 (Q1YIF6)
  L-alanine = D-alanine [RHEA:20249]
